One subsystem of Gut microbiome atlas model msp_0173, a genome-scale metabolic model of Christensenellaceae bacterium Phil1 & [Clostridium] sp. CAG:226 (metagenomic species pangenome msp_0173): 3 reactions.
The model file names no subsystems; reactions are grouped by the subsystem or pathway that their identifiers have in BiGG, VMH, KEGG or MetaCyc, so a group may be only a fragment of its pathway.

1. rxn07804, EC 1.-.-.-
   2 NADPH + 2 H+ + Trinitrotoluene → H2O + 2 NADP + 4-Hydroxylamino-2,6-dinitrotoluene  (cytosol)

2. rxn07807, EC 1.-.-.-
   2 NADH + 2 H+ + Trinitrotoluene → H2O + 2 NAD + 4-Hydroxylamino-2,6-dinitrotoluene  (cytosol)

3. rxn07832, EC 1.-.-.-
   2 NADH + 2 H+ + Trinitrotoluene ⇌ H2O + 2 NAD + 2-Hydroxylamino-4,6-dinitrotoluene  (cytosol)

Subsystem: Nitrotoluene degradation